Organism: Apaloderma vittatum. Proteins placed by automatic annotation (unreviewed entries).

Other members. Genes: N311_07917 (A0A091NDT2)

Pathway: glycerol degradation via glycerol kinase pathway (polyol metabolism) in Apaloderma vittatum.
